Cell wall biosynthesis in Bacteroides thetaiotaomicron ERR2230081
Subsystem of AGORA2 Bacteroides thetaiotaomicron ERR2230081, a genome-scale metabolic model of Bacteroides thetaiotaomicron ERR2230081, version 2.01. It holds 50 reactions and 22 genes.

1. CDP-glycerol polyglycerophosphate glycerophosphotransferase (CDPGLYCGPT)
   N-Acetyl-beta-D-mannosaminyl-1,4-N-acetyl-D- glucosaminyldiphosphoundecaprenol + 45 CDPglycerol <=> 45 CMP + 45 H+ + Prenol-45n teichoic acid  (cytosol)
   Genes: ERR2230081.contigs.RAST.CDS.456 and unknown gene
   MetaNetX MNXR28650

2. Polyglycerol-phosphate alpha-glucosyltransferase (PGPGT)
   Prenol-45n teichoic acid + 45 UDPglucose <=> 45 H+ + Prenol-45n teichoic acid-glucose substituted + 45 UDP  (cytosol)
   Genes: ERR2230081.contigs.RAST.CDS.243
   MetaNetX MNXR80491

3. glucosamine-1-phosphate N-acetyltransferase (G1PACT), EC 2.3.1.157
   Acetyl-CoA + D-Glucosamine 1-phosphate => N-Acetyl-D-glucosamine 1-phosphate + CoA + H+  (cytosol)
   MetaNetX MNXR2417

4. glutamine synthetase (uaaAgld) (GLNSP1), EC 6.3.1.2
   ATP + Ammonium + Undecaprenyl-diphospho-N-acetylmuramoyl-(N-acetylglucosamine)-L-alanyl-D-glutamyl-L-lysyl-D-alanyl-D-alanine => ADP + H+ + phosphate + Undecaprenyl-diphospho-N-acetylmuramoyl-(N-acetylglucosamine)-L-alanyl-D-glutaminyl-L-lysyl-D-alanyl-D-alanine  (cytosol)
   Genes: ERR2230081.contigs.RAST.CDS.515
   MetaNetX MNXR83019

5. phosphoglucosamine mutase (PGAMT), EC 5.4.2.10
   D-Glucosamine 1-phosphate <=> D-Glucosamine 6-phosphate  (cytosol)
   Genes: ERR2230081.contigs.RAST.CDS.3551
   MetaNetX MNXR4183

6. Stearoyl-glycerol-3-phosphate O-acyltransferase (SGAT)
   Glycerol 3-phosphate + Stearoyl-CoA (n-C18:0CoA) => 1-octadecanoyl-sn-glycerol 3-phosphate + CoA  (cytosol)
   MetaNetX MNXR92341

7. DTDP-4-Dehydrorhamnose 3, 5-Epimerase (TDPDRE), EC 5.1.3.13
   dTDP-4-dehydro-6-deoxy-alpha-D-glucose(2-) => dTDP-4-dehydro-6-deoxy-L-mannose(2-)  (cytosol)
   Genes: ERR2230081.contigs.RAST.CDS.2676 or ERR2230081.contigs.RAST.CDS.808 or ERR2230081.contigs.RAST.CDS.479
   MetaNetX MNXR74752

8. myristoyl-lipoteichoic acid synthesis (n=24), linked, unsubstituted (TECA1S140), EC 2.7.8.12
   24 CDPglycerol + Diglucosyl-1,2 dimyristoylglycerol <=> 24 CMP + 24 H+ + Myristoyllipoteichoic acid (n=24), linked, unsubstituted  (cytosol)
   Genes: ERR2230081.contigs.RAST.CDS.456
   MetaNetX MNXR28747

9. Myristoyl-lipoteichoic acid synthesis n=24 linked glucose substituted (TECA2S140)
   Myristoyllipoteichoic acid (n=24), linked, unsubstituted + 24 UDPglucose <=> 24 H+ + Myristoyllipoteichoic acid (n=24), linked, glucose substituted + 24 UDP  (cytosol)
   Genes: ERR2230081.contigs.RAST.CDS.243
   MetaNetX MNXR80535

10. myristoyl-lipoteichoic acid synthesis (n=24), linked, N-acetylglucosamine substituted (TECA5S140), EC 2.7.8.-
   Myristoyllipoteichoic acid (n=24), linked, unsubstituted + 24 UDP-N-acetyl-alpha-D-glucosamine(2-) <=> 24 H+ + Myristoyllipoteichoic acid (n=24), linked, N-acetyl-D-glucosamine + 24 UDP  (cytosol)
   Genes: ERR2230081.contigs.RAST.CDS.798 or ERR2230081.contigs.RAST.CDS.4687 or ERR2230081.contigs.RAST.CDS.4575
   MetaNetX MNXR67455

11. palmitoyl-lipoteichoic acid synthesis (n=24), linked, unsubstituted (TECA1S160), EC 2.7.8.12
   24 CDPglycerol + Diglucosyl-1,2 dipalmitoylglycerol <=> 24 CMP + 24 H+ + Palmitoyllipoteichoic acid (n=24), linked, unsubstituted  (cytosol)
   Genes: ERR2230081.contigs.RAST.CDS.456
   MetaNetX MNXR28746

12. Palmitoyl-lipoteichoic acid synthesis n=24 linked glucose substituted (TECA2S160)
   Palmitoyllipoteichoic acid (n=24), linked, unsubstituted + 24 UDPglucose <=> 24 H+ + Palmitoyllipoteichoic acid (n=24), linked, glucose substituted + 24 UDP  (cytosol)
   Genes: ERR2230081.contigs.RAST.CDS.243
   MetaNetX MNXR80534

13. palmitoyl-lipoteichoic acid synthesis (n=24), linked, N-acetylglucosamine substituted (TECA5S160), EC 2.7.8.-
   Palmitoyllipoteichoic acid (n=24), linked, unsubstituted + 24 UDP-N-acetyl-alpha-D-glucosamine(2-) <=> 24 H+ + Palmitoyllipoteichoic acid (n=24), linked, N-acetyl-D-glucosamine + 24 UDP  (cytosol)
   Genes: ERR2230081.contigs.RAST.CDS.4687 or ERR2230081.contigs.RAST.CDS.4575 or ERR2230081.contigs.RAST.CDS.798
   MetaNetX MNXR67454

14. stearoyl-lipoteichoic acid synthesis (n=24), linked, unsubstituted (TECA1S180), EC 2.7.8.12
   24 CDPglycerol + Diglucosyl-1,2 distearoylglycerol <=> 24 CMP + 24 H+ + Stearoyllipoteichoic acid (n=24), linked, unsubstituted  (cytosol)
   Genes: ERR2230081.contigs.RAST.CDS.456
   MetaNetX MNXR28748

15. Stearoyl-lipoteichoic acsd synthesis n=24 linked glucose substituted (TECA2S180)
   Stearoyllipoteichoic acid (n=24), linked, unsubstituted + 24 UDPglucose <=> 24 H+ + Stearoyllipoteichoic acid (n=24), linked, glucose substituted + 24 UDP  (cytosol)
   Genes: ERR2230081.contigs.RAST.CDS.243
   MetaNetX MNXR80536

16. stearoyl-lipoteichoic acid synthesis (n=24), linked, N-acetylglucosamine substituted (TECA5S180), EC 2.7.8.-
   Stearoyllipoteichoic acid (n=24), linked, unsubstituted + 24 UDP-N-acetyl-alpha-D-glucosamine(2-) <=> 24 H+ + Stearoyllipoteichoic acid (n=24), linked, N-acetyl-D-glucosamine + 24 UDP  (cytosol)
   Genes: ERR2230081.contigs.RAST.CDS.798 or ERR2230081.contigs.RAST.CDS.4687 or ERR2230081.contigs.RAST.CDS.4575
   MetaNetX MNXR67456

17. anteisopentadecanoyl-lipoteichoic acid synthesis (n=24), linked, unsubstituted (TECA1SAI15), EC 2.7.8.12
   24 CDPglycerol + Diglucosyl-1,2 dianteisopentadecanoylglycerol <=> Anteisopentadecanoyllipoteichoic acid (n=24), linked, unsubstituted + 24 CMP + 24 H+  (cytosol)
   Genes: ERR2230081.contigs.RAST.CDS.456
   MetaNetX MNXR28753

18. Anteisopentadecanoyl-lipoteichoic acid synthesis n=24 linked glucose substituted (TECA2SAI15)
   Anteisopentadecanoyllipoteichoic acid (n=24), linked, unsubstituted + 24 UDPglucose <=> Anteisopentadecanoyllipoteichoic acid (n=24), linked, glucose substituted + 24 H+ + 24 UDP  (cytosol)
   Genes: ERR2230081.contigs.RAST.CDS.243
   MetaNetX MNXR80541

19. anteisopentadecanoyl-lipoteichoic acid synthesis (n=24), linked, N-acetylglucosamine substituted (TECA5SAI15), EC 2.7.8.-
   Anteisopentadecanoyllipoteichoic acid (n=24), linked, unsubstituted + 24 UDP-N-acetyl-alpha-D-glucosamine(2-) <=> Anteisopentadecanoyllipoteichoic acid (n=24), linked, N-acetyl-D-glucosamine + 24 H+ + 24 UDP  (cytosol)
   Genes: ERR2230081.contigs.RAST.CDS.798 or ERR2230081.contigs.RAST.CDS.4687 or ERR2230081.contigs.RAST.CDS.4575
   MetaNetX MNXR67461

20. anteisoheptadecanoyl-lipoteichoic acid synthesis (n=24), linked, unsubstituted (TECA1SAI17), EC 2.7.8.12
   24 CDPglycerol + Diglucosyl-1,2 dianteisoheptadecanoylglycerol <=> Anteisoheptadecanoyllipoteichoic acid (n=24), linked, unsubstituted + 24 CMP + 24 H+  (cytosol)
   Genes: ERR2230081.contigs.RAST.CDS.456
   MetaNetX MNXR28750

21. Anteisoheptadecanoyl-lipoteichoic acid synthesis n=24 linked glucose substituted (TECA2SAI17)
   Anteisoheptadecanoyllipoteichoic acid (n=24), linked, unsubstituted + 24 UDPglucose <=> Anteisoheptadecanoyllipoteichoic acid (n=24), linked, glucose substituted + 24 H+ + 24 UDP  (cytosol)
   Genes: ERR2230081.contigs.RAST.CDS.243
   MetaNetX MNXR80538

22. anteisoheptadecanoyl-lipoteichoic acid synthesis (n=24), linked, N-acetylglucosamine substituted (TECA5SAI17), EC 2.7.8.-
   Anteisoheptadecanoyllipoteichoic acid (n=24), linked, unsubstituted + 24 UDP-N-acetyl-alpha-D-glucosamine(2-) <=> Anteisoheptadecanoyllipoteichoic acid (n=24), linked, N-acetyl-D-glucosamine + 24 H+ + 24 UDP  (cytosol)
   Genes: ERR2230081.contigs.RAST.CDS.4575 or ERR2230081.contigs.RAST.CDS.4687 or ERR2230081.contigs.RAST.CDS.798
   MetaNetX MNXR67458

23. isotetradecanoyl-lipoteichoic acid synthesis (n=24), linked, unsubstituted (TECA1SI14), EC 2.7.8.12
   24 CDPglycerol + Diglucosyl-1,2 diisotetradecanoylglycerol <=> 24 CMP + 24 H+ + Isotetradecanoyllipoteichoic acid (n=24), linked, unsubstituted  (cytosol)
   Genes: ERR2230081.contigs.RAST.CDS.456
   MetaNetX MNXR28751

24. Isotetradecanoyl-lipoteichoic acid synthesis n=24 linked glucose substituted (TECA2SI14)
   Isotetradecanoyllipoteichoic acid (n=24), linked, unsubstituted + 24 UDPglucose <=> 24 H+ + Isotetradecanoyllipoteichoic acid (n=24), linked, glucose substituted + 24 UDP  (cytosol)
   Genes: ERR2230081.contigs.RAST.CDS.243
   MetaNetX MNXR80539

25. isotetradecanoyl-lipoteichoic acid synthesis (n=24), linked, N-acetylglucosamine substituted (TECA5SI14), EC 2.7.8.-
   Isotetradecanoyllipoteichoic acid (n=24), linked, unsubstituted + 24 UDP-N-acetyl-alpha-D-glucosamine(2-) <=> 24 H+ + Isotetradecanoyllipoteichoic acid (n=24), linked, N-acetyl-D-glucosamine + 24 UDP  (cytosol)
   Genes: ERR2230081.contigs.RAST.CDS.4575 or ERR2230081.contigs.RAST.CDS.4687 or ERR2230081.contigs.RAST.CDS.798
   MetaNetX MNXR67459

26. isopentadecanoyl-lipoteichoic acid synthesis (n=24), linked, unsubstituted (TECA1SI15), EC 2.7.8.12
   24 CDPglycerol + Diglucosyl-1,2 diisopentadecanoylglycerol <=> 24 CMP + 24 H+ + Isopentadecanoyllipoteichoic acid (n=24), linked, unsubstituted  (cytosol)
   Genes: ERR2230081.contigs.RAST.CDS.456
   MetaNetX MNXR28752

27. Isopentadecanoyl-lipoteichoic acid synthesis n=24 linked glucose substituted (TECA2SI15)
   Isopentadecanoyllipoteichoic acid (n=24), linked, unsubstituted + 24 UDPglucose <=> 24 H+ + Isopentadecanoyllipoteichoic acid (n=24), linked, glucose substituted + 24 UDP  (cytosol)
   Genes: ERR2230081.contigs.RAST.CDS.243
   MetaNetX MNXR80540

28. isopentadecanoyl-lipoteichoic acid synthesis (n=24), linked, N-acetylglucosamine substituted (TECA5SI15), EC 2.7.8.-
   Isopentadecanoyllipoteichoic acid (n=24), linked, unsubstituted + 24 UDP-N-acetyl-alpha-D-glucosamine(2-) <=> 24 H+ + Isopentadecanoyllipoteichoic acid (n=24), linked, N-acetyl-D-glucosamine + 24 UDP  (cytosol)
   Genes: ERR2230081.contigs.RAST.CDS.798 or ERR2230081.contigs.RAST.CDS.4575 or ERR2230081.contigs.RAST.CDS.4687
   MetaNetX MNXR67460

29. isohexadecanoyl-lipoteichoic acid synthesis (n=24), linked, unsubstituted (TECA1SI16), EC 2.7.8.12
   24 CDPglycerol + Diglucosyl-1,2 diisohexadecanoylglycerol <=> 24 CMP + 24 H+ + Isohexadecanoyllipoteichoic acid (n=24), linked, unsubstituted  (cytosol)
   Genes: ERR2230081.contigs.RAST.CDS.456
   MetaNetX MNXR28754

30. Isohexadecanoyl-lipoteichoic acid synthesis n=24 linked glucose substituted (TECA2SI16)
   Isohexadecanoyllipoteichoic acid (n=24), linked, unsubstituted + 24 UDPglucose <=> 24 H+ + Isohexadecanoyllipoteichoic acid (n=24), linked, glucose substituted + 24 UDP  (cytosol)
   Genes: ERR2230081.contigs.RAST.CDS.243
   MetaNetX MNXR80542

31. isohexadecanoyl-lipoteichoic acid synthesis (n=24), linked, N-acetylglucosamine substituted (TECA5SI16), EC 2.7.8.-
   Isohexadecanoyllipoteichoic acid (n=24), linked, unsubstituted + 24 UDP-N-acetyl-alpha-D-glucosamine(2-) <=> 24 H+ + Isohexadecanoyllipoteichoic acid (n=24), linked, N-acetyl-D-glucosamine + 24 UDP  (cytosol)
   Genes: ERR2230081.contigs.RAST.CDS.798 or ERR2230081.contigs.RAST.CDS.4687 or ERR2230081.contigs.RAST.CDS.4575
   MetaNetX MNXR67462

32. isoheptadecanoyl-lipoteichoic acid synthesis (n=24), linked, unsubstituted (TECA1SI17), EC 2.7.8.12
   24 CDPglycerol + Diglucosyl-1,2 diisoheptadecanoylglycerol <=> 24 CMP + 24 H+ + Isoheptadecanoyllipoteichoic acid (n=24), linked, unsubstituted  (cytosol)
   Genes: ERR2230081.contigs.RAST.CDS.456
   MetaNetX MNXR28749

33. Isoheptadecanoyl-lipoteichoic acid synthesis n=24 linked glucose substituted (TECA2SI17)
   Isoheptadecanoyllipoteichoic acid (n=24), linked, unsubstituted + 24 UDPglucose <=> 24 H+ + Isoheptadecanoyllipoteichoic acid (n=24), linked, glucose substituted + 24 UDP  (cytosol)
   Genes: ERR2230081.contigs.RAST.CDS.243
   MetaNetX MNXR80537

34. isoheptadecanoyl-lipoteichoic acid synthesis (n=24), linked, N-acetylglucosamine substituted (TECA5SI17), EC 2.7.8.-
   Isoheptadecanoyllipoteichoic acid (n=24), linked, unsubstituted + 24 UDP-N-acetyl-alpha-D-glucosamine(2-) <=> 24 H+ + Isoheptadecanoyllipoteichoic acid (n=24), linked, N-acetyl-D-glucosamine + 24 UDP  (cytosol)
   Genes: ERR2230081.contigs.RAST.CDS.798 or ERR2230081.contigs.RAST.CDS.4687 or ERR2230081.contigs.RAST.CDS.4575
   MetaNetX MNXR67457

35. teichuronic acid n=45 unlinked GalNAc-GlcA repeated (TEICH45)
   45 UDP-N-acetyl-D-galactosamine(2-) + 45 UDP-D-glucuronate <=> 45 H+ + teichuronic acid (GlcA + GalNac, 45 repeating unit) + 45 UDP + 45 UMP  (cytosol)
   Genes: ERR2230081.contigs.RAST.CDS.2307 and unknown genes
   MetaNetX MNXR67395

36. UDP-N-acetylenolpyruvoylglucosamine reductase (UAPGR), EC 1.1.1.158
   H+ + NADPH + UDP-N-acetyl-3-O-(1-carboxyvinyl)-D-glucosamine => NADP+ + UDP-N-acetylmuramate  (cytosol)
   Genes: ERR2230081.contigs.RAST.CDS.2945
   MetaNetX MNXR55988

37. UDP-N-acetylmuramoyl-L-alanine synthetase (UAMAS), EC 6.3.2.8
   L-alanine + ATP + UDP-N-acetylmuramate => ADP + H+ + phosphate + UDP-N-acetylmuramoyl-L-alanine  (cytosol)
   Genes: ERR2230081.contigs.RAST.CDS.4074
   MetaNetX MNXR55986

38. UDP-N-acetylmuramoyl-L-alanyl-D-glutamate synthetase (UAMAGS), EC 6.3.2.9
   ATP + D-Glutamate + UDP-N-acetylmuramoyl-L-alanine => ADP + H+ + phosphate + UDP-N-acetylmuramoyl-L-alanyl-D-glutamate  (cytosol)
   Genes: ERR2230081.contigs.RAST.CDS.4071
   MetaNetX MNXR5205

39. UDP-N-acetylmuramoyl-L-alanyl-D-glutamyl-meso-2,6-diaminopimelate synthetase (UAAGDS), EC 6.3.2.13
   meso-2,6-Diaminoheptanedioate + ATP + UDP-N-acetylmuramoyl-L-alanyl-D-glutamate => ADP + H+ + phosphate + UDP-N-acetylmuramoyl-L-alanyl-D-gamma-glutamyl-meso-2,6-diaminopimelate  (cytosol)
   Genes: ERR2230081.contigs.RAST.CDS.4068
   MetaNetX MNXR5186

40. UDP-N-acetylmuramoyl-L-alanyl-D-glutamyl-meso-2,6-diaminopimeloyl-D-alanyl-D-alanine synthetase (UGMDDS), EC 6.3.2.15
   D-Alanyl-D-alanine + ATP + UDP-N-acetylmuramoyl-L-alanyl-D-gamma-glutamyl-meso-2,6-diaminopimelate => ADP + H+ + phosphate + UDP-N-acetylmuramoyl-L-alanyl-D-glutamyl-meso-2,6-diaminopimeloyl-D-alanyl-D-alanine  (cytosol)
   MetaNetX MNXR5251

41. phospho-N-acetylmuramoyl-pentapeptide-transferase (meso-2,6-diaminopimelate) (PAPPT3), EC 2.7.8.13
   Undecaprenyl phosphate + UDP-N-acetylmuramoyl-L-alanyl-D-glutamyl-meso-2,6-diaminopimeloyl-D-alanyl-D-alanine => Undecaprenyl-diphospho-N-acetylmuramoyl-L-alanyl-D-glutamyl-meso-2,6-diaminopimeloyl-D-alanyl-D-alanine + UMP  (cytosol)
   Genes: ERR2230081.contigs.RAST.CDS.4069
   MetaNetX MNXR4101

42. UDP-N-acetylglucosamine-N-acetylmuramyl-(pentapeptide)pyrophosphoryl-undecaprenol N-acetylglucosamine transferase (UAGPT3), EC 2.4.1.227
   UDP-N-acetyl-alpha-D-glucosamine(2-) + Undecaprenyl-diphospho-N-acetylmuramoyl-L-alanyl-D-glutamyl-meso-2,6-diaminopimeloyl-D-alanyl-D-alanine => H+ + Undecaprenyl-diphospho-N-acetylmuramoyl-(N-acetylglucosamine)-L-ala-D-glu-meso-2,6-diaminopimeloyl-D-ala-D-ala + UDP  (cytosol)
   Genes: ERR2230081.contigs.RAST.CDS.4073
   MetaNetX MNXR55985

43. glutamine synthetase (uaagmda) (GLNSP3), EC 6.3.1.2
   ATP + Ammonium + Undecaprenyl-diphospho-N-acetylmuramoyl-(N-acetylglucosamine)-L-ala-D-glu-meso-2,6-diaminopimeloyl-D-ala-D-ala => ADP + H+ + phosphate + Undecaprenyl-diphospho-N-acetylmuramoyl-(N-acetylglucosamine)-L-alanyl-D-glutaminyl-meso-2,6-diaminopimeloyl-D-alanyl-D-alanine  (cytosol)
   Genes: ERR2230081.contigs.RAST.CDS.515
   MetaNetX MNXR83021

44. Peptidoglycan subunit synthesis (PEPGLY)
   Peptidoglycan polymer (n-1 subunits) + H+ + Undecaprenyl-diphospho-N-acetylmuramoyl-(N-acetylglucosamine)-L-ala-D-glu-meso-2,6-diaminopimeloyl-D-ala-D-ala => Peptidoglycan polymer (n subunits) + CO2 + Undecaprenyl diphosphate  (cytosol)
   Genes: ERR2230081.contigs.RAST.CDS.1587 or ERR2230081.contigs.RAST.CDS.5380
   MetaNetX MNXR67415

45. undecaprenyl-diphosphatase (UDCPDP), EC 3.6.1.27
   H2O + Undecaprenyl diphosphate => H+ + phosphate + Undecaprenyl phosphate  (cytosol)
   Genes: ERR2230081.contigs.RAST.CDS.4333
   MetaNetX MNXR55989

46. UDP-N-acetylglucosamine:undecaprenylphosphate N-acetylglucosamine -1-phosphate transferase (ACGAMT), EC 2.7.8.33
   UDP-N-acetyl-alpha-D-glucosamine(2-) + Undecaprenyl phosphate => UMP + Undecaprenyl diphospho N-acetyl-glucosamine  (cytosol)
   Genes: ERR2230081.contigs.RAST.CDS.4575 or ERR2230081.contigs.RAST.CDS.4687 or ERR2230081.contigs.RAST.CDS.798
   MetaNetX MNXR81467

47. phospho-N-acetylmuramoyl-pentapeptide-transferase (gamma-glutamate) (PAPPT2), EC 2.7.8.13
   UDP-N-acetylmuramoyl-L-alanyl-gamma-D-glutamyl-L-lysyl-D-alanyl-D-alanine + Undecaprenyl phosphate => Undecaprenyl-diphospho-N-acetylmuramoyl-L-alanyl-gamma-D-glutamyl-L-lysyl-D-alanyl-D-alanine + UMP  (cytosol)
   Genes: ERR2230081.contigs.RAST.CDS.4069
   MetaNetX MNXR55822

48. UDP-N-acetylglucosamine-N-acetylmuramyl-(pentapeptide)pyrophosphoryl-undecaprenol N-acetylglucosamine transferase (UAGPT2), EC 2.4.1.227
   Undecaprenyl-diphospho-N-acetylmuramoyl-L-alanyl-gamma-D-glutamyl-L-lysyl-D-alanyl-D-alanine + UDP-N-acetyl-alpha-D-glucosamine(2-) => H+ + Undecaprenyl-diphospho-N-acetylmuramoyl-(N-acetylglucosamine)-L-alanyl-gamma-D-glutamyl-L-lysyl-D-alanyl-D-alanine + UDP  (cytosol)
   Genes: ERR2230081.contigs.RAST.CDS.4073
   MetaNetX MNXR55984

49. glutamine synthetase (uaaGgla) (GLNSP2), EC 6.3.1.2
   ATP + Ammonium + Undecaprenyl-diphospho-N-acetylmuramoyl-(N-acetylglucosamine)-L-alanyl-gamma-D-glutamyl-L-lysyl-D-alanyl-D-alanine => ADP + H+ + phosphate + Undecaprenyl-diphospho-N-acetylmuramoyl-(N-acetylglucosamine)-L-alanyl-D-isoglutaminyl-L-lysyl-D-alanyl-D-alanine  (cytosol)
   Genes: ERR2230081.contigs.RAST.CDS.515
   MetaNetX MNXR83020

50. Undecaprenyl diphosphate synthase (UDCPDPS), EC 2.5.1.31
   Farnesyl diphosphate + 8 Isopentenyl diphosphate => 8 Diphosphate + Undecaprenyl diphosphate  (cytosol)
   Genes: ERR2230081.contigs.RAST.CDS.4282 or ERR2230081.contigs.RAST.CDS.2816
   MetaNetX MNXR55990

Genes: ERR2230081.contigs.RAST.CDS.4575, ERR2230081.contigs.RAST.CDS.4687, ERR2230081.contigs.RAST.CDS.798, ERR2230081.contigs.RAST.CDS.456, ERR2230081.contigs.RAST.CDS.515, ERR2230081.contigs.RAST.CDS.4069, ERR2230081.contigs.RAST.CDS.1587, ERR2230081.contigs.RAST.CDS.5380, ERR2230081.contigs.RAST.CDS.3551, ERR2230081.contigs.RAST.CDS.243, ERR2230081.contigs.RAST.CDS.2676, ERR2230081.contigs.RAST.CDS.808, ERR2230081.contigs.RAST.CDS.479, ERR2230081.contigs.RAST.CDS.2307, ERR2230081.contigs.RAST.CDS.4068, ERR2230081.contigs.RAST.CDS.4073, ERR2230081.contigs.RAST.CDS.4071, ERR2230081.contigs.RAST.CDS.4074, ERR2230081.contigs.RAST.CDS.2945, ERR2230081.contigs.RAST.CDS.4333, ERR2230081.contigs.RAST.CDS.4282, ERR2230081.contigs.RAST.CDS.2816